Pathway: Novobiocin biosynthesis - Pengzhenrongella sicca
KEGG pathway psic00401
Organism: Pengzhenrongella sicca (Prokaryotes > Bacteria > Actinomycetota > Pengzhenrongella)
Projected from a reference pathway through KEGG orthologs, so not all of it need apply to this organism.
Class: Metabolism > Biosynthesis of other secondary metabolites

Reactions:
* L-Tyrosine <=> 3-(4-Hydroxyphenyl)pyruvate. L-Tyrosine + 2-Oxoglutarate <=> 3-(4-Hydroxyphenyl)pyruvate + L-Glutamate (R00734, EC 2.6.1.1, 2.6.1.9). Catalysed by aspartate aminotransferase: J4E96_17645; histidinol-phosphate aminotransferase: J4E96_06870, hisC (J4E96_19665).
* Prephenate => 3-(4-Hydroxyphenyl)pyruvate. Prephenate + NAD+ <=> 3-(4-Hydroxyphenyl)pyruvate + CO2 + NADH + H+ (R01728, EC 1.3.1.12). Catalysed by prephenate dehydrogenase: J4E96_09615.
